A KEGG organism pathway
Organism: Rickettsiales bacterium Ac37b (Prokaryotes > Bacteria > Alphaproteobacteria > unclassified Rickettsiales)
The steps and any description are KEGG's general ones. This genome's genes are matched to them by orthology.

Reactions
D-Glucose 1-phosphate => UDP-glucose. UTP + D-Glucose 1-phosphate <=> Diphosphate + UDP-glucose (R00289, EC 2.7.7.9). Catalysed by UTP--glucose-1-phosphate uridylyltransferase: gtaB (NOVO_02845).
D-Glucose 6-phosphate <=> D-Fructose 6-phosphate (R00771, EC 5.3.1.9). Catalysed by glucose-6-phosphate isomerase: pgi (NOVO_04745).

This pathway is Starch and sucrose metabolism - Rickettsiales bacterium Ac37b.
KEGG pathway rbt00500
Class: Metabolism > Carbohydrate metabolism
